Cholesterol metabolism in Rhinopithecus bieti
Subsystem of 61621 (GEMsforTrophicLevels), a genome-scale metabolic model of Rhinopithecus bieti. It holds 61 reactions and 31 genes.

reaction | equation | compartment | EC | gene rule | PMID
HMR_1437 | acetoacetyl-CoA + acetyl-CoA + H2O -> CoA + H+ + HMG-CoA | cytosol | 2.3.3.10 | HMGCS1 | 7913309, 11087424, 11108725, 1358203, 7893153
HMR_1451 | (R)-5-diphosphomevalonate + ATP -> ADP + CO2 + isopentenyl-pPP + Pi | cytosol | 4.1.1.33 | MVD | 8626466, 11108725, 12121718, 12520181, 12736493, 12913254, 14972328, 15467276, 17180682, 9375384
HMR_1457 | dimethylallyl-PP + isopentenyl-pPP -> geranyl-PP + PPi | cytosol | 2.5.1.1, 2.5.1.10, 2.5.1.29 | FDPS or GGPS1 | 10026212, 9741684, 16684881, 11108725, 12121718, 17180682, 7295734, 8119922, 8188698
HMR_1460 | geranyl-PP + isopentenyl-pPP -> farnesyl-PP + PPi | cytosol | 2.5.1.1, 2.5.1.10, 2.5.1.29 | FDPS or GGPS1 | 10026212, 9741684, 16684881, 11108725, 12121718, 17180682, 7295734, 8119922, 8188698
Farnesyltranstransferase | farnesyl-PP + isopentenyl-pPP -> PPi + 2-Trans,6-Trans,10-Trans-Geranylgeranyl Diphosphate | cytosol | 2.5.1.29 | GGPS1 | 17477828, 17477829
HMR_1531 | H+ + NADH + O2 + provitamin D3 -> 27alpha-hydroxy-7-dehydrocholesterol + H2O + NAD+ | cytosol | 1.14.13.15 | CYP27A1 | 11254748, 12581873
HMR_1570 | H+ + NADPH + zymosterol -> cholestenol + NADP+ | cytosol | 1.3.1.72 | DHCR24 | 12162789, 9291139, 9638657
HMR_1577 | HMG-CoA -> acetoacetate + acetyl-CoA | mitochondria | 4.1.3.4 | HMGCLL1 or HMGCL | 8440722, 164460
HMR_1576 | acetoacetate + ATP + CoA -> acetoacetyl-CoA + AMP + PPi | mitochondria | 6.2.1.16 | AACS | 4073493
HMR_3105 | acetoacetyl-CoA + CoA <-> 2 acetyl-CoA | peroxisome | 2.3.1.9 | ENSRBIG00000034226 or ACAT2 | 10064897, 10806397, 1121274, 11330060, 15733928, 1679347, 16927236, 17236799, 1735445, 1979337, 3194209, 6131897, 6378901, 7911016, 8241273
HMR_4630 | 2 H+ + HMG-CoA + 2 NADPH -> (R)-mevalonate + CoA + 2 NADP+ | peroxisome | 1.1.1.34 | HMGCR | 10698924, 11108725, 12454262, 3745272, 3883347
Mevalonate Kinase (ATP) | (R)-mevalonate + ATP -> ADP + H+ + (R)-5-phosphomevalonate | peroxisome | 2.7.1.36 | MVK | 11111079
Phosphomevalonate Kinase | ATP + (R)-5-phosphomevalonate -> ADP + (R)-5-diphosphomevalonate | peroxisome | 2.7.4.2 | PMVK | 11111079
Diphosphomevalonate Decarboxylase | ATP + (R)-5-diphosphomevalonate -> ADP + CO2 + isopentenyl-pPP + Pi | peroxisome | 4.1.1.33 | MVD | 8188698
Dimethylallyltranstransferase | isopentenyl-pPP + dimethylallyl-PP -> PPi + geranyl-PP | peroxisome | 2.5.1.1 | FDPS | 8188698
Geranyltranstransferase | isopentenyl-pPP + geranyl-PP -> PPi + farnesyl-PP | peroxisome | 2.5.1.10 | FDPS | 8188698
Isopentenyl-Diphosphate D-Isomerase | isopentenyl-pPP <-> dimethylallyl-PP | peroxisome | 5.3.3.2 | IDI2 or IDI1 | 11111079
Hydroxymethylglutaryl Coenzyme A Reductase (Ir) | 2 H+ + 2 NADPH + HMG-CoA -> CoA + 2 NADP+ + (R)-mevalonate | endoplasmic reticulum | 1.1.1.88 | HMGCR | 2991281
Hydroxymethylglutaryl Coenzyme A Lyase | HMG-CoA -> acetyl-CoA + acetoacetate | peroxisome | 4.1.3.4 | HMGCL | 11111079
Cholesterol Monooxygenase | cholesterol + H+ + NADPH + O2 <-> H2O + NADP+ + 20-hydroxycholesterol | mitochondria | 1.14.15.6 | - | 1525048
Squalene Synthase | H+ + NADPH + 2 farnesyl-PP -> NADP+ + 2 PPi + squalene | endoplasmic reticulum | 2.5.1.21 | FDFT1 | 1318747
Squalene Epoxidase, Endoplasmic Reticular (NADP) | H+ + NADPH + O2 + squalene -> H2O + NADP+ + squalene 2,3-oxide | endoplasmic reticulum | 1.14.99.7 | SQLE | 1964954
Lanosterol Synthase | squalene 2,3-oxide -> lanosterol | endoplasmic reticulum | 5.4.99.7 | LOC108512153 | 17925399, 17925400, 18830876, 18830877
Lanosterol, NADPH:Oxygen Oxidoreductase (14-Methyl Cleaving) | 2 H+ + 3 NADPH + 3 O2 + lanosterol -> formate + 4 H2O + 3 NADP+ + 4,4-dimethyl-5alpha-cholesta-8,14,24-trien-3beta-ol | endoplasmic reticulum | 1.14.13.70 | CYP51A1 | 11969204, 7946524
C-14 Sterol Reductase | H+ + NADPH + 4,4-dimethyl-5alpha-cholesta-8,14,24-trien-3beta-ol -> NADP+ + 14-demethyllanosterol | endoplasmic reticulum | 1.3.1.70 | TM7SF2 | 16784888
C-4 Sterol Methyl Oxidase (4, 4-Dimethylzymosterol) | 3 H+ + 3 NADPH + 3 O2 + 14-demethyllanosterol -> 4 H2O + 3 NADP+ + 4alpha-carboxy-4beta-methyl-5alpha-cholesta-8,24-dien-3beta-ol | endoplasmic reticulum | 4.2.1.17 | MSMO1 | -
C-3 Sterol Dehydrogenase (4-Methylzymosterol) | NADP+ + 4alpha-carboxy-4beta-methyl-5alpha-cholesta-8,24-dien-3beta-ol -> CO2 + H+ + NADPH + 3-keto-4-methylzymosterol | endoplasmic reticulum | - | NSDHL | 10710235, 14506130
C-4 Methyl Sterol Oxidase | NADP+ + O2 + 3-keto-4-methylzymosterol -> CO2 + H+ + NADPH + Zymosterol Intermediate 2 | endoplasmic reticulum | - | NSDHL | -
C-3 Sterol Keto Reductase (Zymosterol) | H+ + NADPH + Zymosterol Intermediate 2 -> NADP+ + zymosterol | endoplasmic reticulum | 4.2.1.17 | HSD17B4 | 12829805
3-Beta-Hydroxysteroid-Delta (8), Delta (7)-Isomerase | zymosterol -> 5alpha-cholesta-7,24-dien-3beta-ol | endoplasmic reticulum | 5.3.3.5 | EBP | 10391219
Lathosterol Oxidase | H+ + NADPH + O2 + 5alpha-cholesta-7,24-dien-3beta-ol -> 2 H2O + NADP+ + 7-dehydrodesmosterol | endoplasmic reticulum | 1.3.3.2 | SC5D | 10344195
7-Dehydrocholesterol Reductase | H+ + NADPH + 7-dehydrodesmosterol -> NADP+ + desmosterol | endoplasmic reticulum | 1.3.1.21 | DHCR7 | 9465114
24-Dehydrocholesterol Reductase [Precursor] | FADH2 + desmosterol -> cholesterol + FAD | endoplasmic reticulum | 2.3.1.42 | DHCR24 | 17984220, 19520779, 19520780
Desmosterol Reductase | H+ + NADPH + desmosterol -> cholesterol + NADP+ | endoplasmic reticulum | - | DHCR24 | 17015489, 18216769, 6833883, 11229876
Lanosterol D24-Reductase | NADP+ + lathosterol <-> H+ + NADPH + 5alpha-cholesta-7,24-dien-3beta-ol | endoplasmic reticulum | 1.3.1.72 | DHCR24 | 7946524
Delta24-Sterol Reductase | H+ + NADPH + zymosterol <-> NADP+ + cholestenol | endoplasmic reticulum | 1.3.1.72 | DHCR24 | 12162789, 9291139, 9638657
3-Beta-Hydroxysteroid-Delta (8), Delta (7)-Isomerase | cholestenol -> lathosterol | endoplasmic reticulum | 5.3.3.5 | EBP | 10391219
Lathosterol Oxidase | H+ + NADPH + O2 + lathosterol -> 2 H2O + NADP+ + provitamin D3 | endoplasmic reticulum | 1.3.3.2 | CYP7A1 or SC5D | 10344195
7-Dehydrocholesterol Reductase | H+ + NADPH + provitamin D3 -> cholesterol + NADP+ | endoplasmic reticulum | 1.3.1.21 | DHCR7 | 15670717
5Alpha-Cholest-7-En-3Beta-Ol Delta7-Delta8-Isomerase | lathosterol <-> cholestenol | endoplasmic reticulum | 5.3.3.5 | EBP | 12133002, 4475632, 5810070
C-4 Methyl Sterol Oxidase | NAD+ + O2 + 3-keto-4-methylzymosterol -> CO2 + H+ + NADH + Zymosterol Intermediate 2 | endoplasmic reticulum | - | NSDHL or MSMO1 | -
Hydroxysteroid (17-Beta) Dehydrogenase 7 | 3 H+ + NADP+ + 3-keto-4-methylzymosterol <-> NADPH + 4alpha-methylzymosterol | endoplasmic reticulum | 1.1.1.270 | HSD17B7 | 10544267, 12732193, 12829805
Biosynthesis of Steroids Enzyme Catalyzed | 2 H2O + 4alpha-methylzymosterol -> CO2 + 6 H+ + zymosterol | endoplasmic reticulum | - | - | 11108725
C-3 Sterol Dehydrogenase (4-Methylzymosterol) | NAD+ + 4alpha-carboxy-4beta-methyl-5alpha-cholesta-8,24-dien-3beta-ol -> CO2 + H+ + NADH + 3-keto-4-methylzymosterol | endoplasmic reticulum | 5.3.3.1 | NSDHL | 12829805
4, 4-Dimethyl-5A-Cholesta-8, 24-Dien-3B-Ol:NADP+ D14-Oxidoreductase | NADP+ + 14-demethyllanosterol <-> H+ + NADPH + 4,4-dimethyl-5alpha-cholesta-8,14,24-trien-3beta-ol | endoplasmic reticulum | 1.3.1.70 | TM7SF2 | 11969204, 7946524
Methylsterol Monooxygenase | H+ + NADPH + 2 O2 + 14-demethyllanosterol -> 2 H2O + NADP+ + 4alpha-carboxy-4beta-methyl-5alpha-cholesta-8,24-dien-3beta-ol | endoplasmic reticulum | 1.14.13.72 | - | 14653780, 6299366, 7430141
Presqualene Diphosphate:Farnesyl-Diphosphate Farnesyltransferase | H+ + NADPH + presqualene-PP <-> NADP+ + PPi + squalene | endoplasmic reticulum | 2.5.1.21 | FDFT1 | 10449533, 1527001, 7864626, 8509416
Farnesyl-Diphosphate:Farnesyl-Diphosphate Farnesyltransferase | 2 farnesyl-PP <-> PPi + presqualene-PP | endoplasmic reticulum | 2.5.1.21 | FDFT1 | 11108725, 1527001, 17180682, 7864626, 8509416
7-Dehydrocholesterol Reductase | H+ + NADPH + 7-dehydrodesmosterol <-> NADP+ + desmosterol | nucleus | 1.3.1.21 | DHCR7 | 11111101
RE3129N | H+ + NADPH + desmosterol <-> NADP+ + cholesterol | nucleus | 1.1.1.35 | - | 11111101
Delta14-Sterol Reductase | H+ + NADPH + 4,4-Dimethylcholesta-8(9),14-Dien-3Beta-Ol <-> NADP+ + 4,4-dimethyl-5alpha-cholesta-8-en-3-beta-ol | endoplasmic reticulum | 1.3.1.70 | TM7SF2 | 11111101
RE3180C | 3 24,25-dihydrolanosterol + CO2 <-> 2 H2O + 3 4,4-Dimethylcholesta-8(9),14-Dien-3Beta-Ol + 4 One Carbon Unit | cytosol | - | - | 11111101
Delta14-Sterol Reductase | H+ + NADPH + 4,4-Dimethylcholesta-8(9),14-Dien-3Beta-Ol <-> 4,4-dimethyl-5alpha-cholesta-8-en-3-beta-ol + NADP+ | cytosol | 1.3.1.70 | TM7SF2 | 11111101
RE3181C | CO2 + 3 lanosterol -> 3 4,4-dimethyl-5alpha-cholesta-8,14,24-trien-3beta-ol + 2 H2O + 4 One Carbon Unit | cytosol | - | - | 11111101
Hydrolysis of 1-Gamma-Linolenoyl-Cholesterol, Cholesterol-Ester (18:3, Delta 6, 9, 12) | H2O + 1-Gamma-Linolenoyl-Cholesterol, Cholesterol-Ester (18:3, Delta 6, 9, 12) -> cholesterol + gamma-linolenate + H+ | lysosome | 3.1.1.13 | CEL or LIPA | 377822
Hydrolysis of 1-Linoleoyl-Cholesterol, Cholesterol-Ester (18:2, Delta 9, 12) | H2O + 1-Linoleoyl-Cholesterol, Cholesterol-Ester (18:2, Delta 9, 12) -> cholesterol + H+ + linoleate | lysosome | 3.1.1.13 | CEL or LIPA | 377822
Hydrolysis of 1-Vaccenoyl-Cholesterol, Cholesterol-Ester (18:1, Delta 11) | H2O + 1-Vaccenoyl-Cholesterol, Cholesterol-Ester (18:1, Delta 11) -> cholesterol + cis-vaccenic acid + H+ | lysosome | 3.1.1.13 | CEL or LIPA | 377822
Hydrolysis of 1-Timnodnoyl-Cholesterol, Cholesterol-Ester (20:5, Delta 5, 8, 11, 14, 17) | H2O + 1-Timnodnoyl-Cholesterol, Cholesterol-Ester (20:5, Delta 5,8,11,14,17) -> cholesterol + EPA + H+ | lysosome | 3.1.1.13 | CEL or LIPA | 377822
Hydrolysis of Cholesteryl Arachidonate, Cholesterol-Ester (20:4, Delta 5, 8, 11, 14) | H2O + Cholesteryl Arachidonate, Cholesterol-Ester (20:4, Delta 5,8,11,14) -> arachidonate + cholesterol + H+ | lysosome | 3.1.1.13 | CEL or LIPA | 377822
Hydrolysis of Cholesteryl Docosahexanoate, Cholesterol-Ester (22:6, Delta 4, 7, 10, 13, 16, 19) | H2O + Cholesteryl Docosahexanoate, Cholesterol-Ester (22:6, Delta 4,7,10,13,16,19) -> cholesterol + DHA + H+ | lysosome | 3.1.1.13 | CEL or LIPA | 377822
Formation of Mevalonate-Lactone | (R)-mevalonate + H+ -> H2O + Mevalonate-Lactone | cytosol | - | - | 11522061

Genes: HMGCS1, MVD, FDPS, GGPS1, CYP27A1, DHCR24, AACS, HMGCLL1, HMGCL, ENSRBIG00000034226, ACAT2, HMGCR, TM7SF2, NSDHL, HSD17B4, MSMO1, DHCR7, EBP, IDI2, IDI1, LOC108512153, SC5D, CYP7A1, MVK, PMVK, SQLE, FDFT1, CYP51A1, HSD17B7, CEL, LIPA